Bacterial chemotaxis - Homoserinibacter sp. YIM 151385
KEGG pathway hom02030
Organism: Homoserinibacter sp. YIM 151385 (Prokaryotes > Bacteria > Actinomycetota > Homoserinibacter)
Projected from a reference pathway through KEGG orthologs, so not all of it need apply to this organism.
Only part of this genome's gene assignments is listed here.
Class: Cellular Processes > Cell motility

Chemotaxis is the process by which cells sense chemical gradients in their environment and then move towards more favorable conditions. In chemotaxis, events at the receptors control autophosphorylation of the CheA histidine kinase, and the phosphohistidine is the substrate for the response regulator CheY, which catalyzes the transfer of the phosphoryl group to a conserved aspartate. The resulting CheY-P can interact with the switch mechanism in the motor. This interaction causes a change in behavior, such as in direction or speed of rotation of flagella.

## Interactions and regulation (reference wiring, genes placed by orthology)
- D-Ribose activates OF852_06725 [rbsB]/OF852_11230 [rbsB].

## Genes
- OF852_06725: substrate-binding domain-containing protein [K10439]
- OF852_11230: substrate-binding domain-containing protein [K10439]
